A KEGG organism pathway
Organism: Micromonospora carbonacea (Prokaryotes > Bacteria > Actinomycetota > Micromonospora)
Genes are placed on KEGG's reference pathway by orthology. The organism may not use every step.

Reaction sequence 1
1) Chorismate => 3-[(1-Carboxyvinyl)oxy]benzoate. Chorismate <=> 3-[(1-Carboxyvinyl)oxy]benzoate + H2O (R10666, EC 4.2.1.151). Catalysed by chorismate dehydratase: HXZ27_01865.
2) 3-[(1-Carboxyvinyl)oxy]benzoate => 6-Amino-6-deoxyfutalosine. S-Adenosyl-L-methionine + 3-[(1-Carboxyvinyl)oxy]benzoate + H2O <=> 6-Amino-6-deoxyfutalosine + L-Methionine + HCO3- (R10667, EC 2.5.1.120). Catalysed by aminodeoxyfutalosine synthase: mqnE (HXZ27_01780).
3) 6-Amino-6-deoxyfutalosine => Futalosine. 6-Amino-6-deoxyfutalosine + H2O <=> Futalosine + Ammonia (R10695, EC 3.5.4.40). Catalysed by aminodeoxyfutalosine deaminase: HXZ27_11635.
4) Futalosine => Dehypoxanthine futalosine. Futalosine + H2O <=> Dehypoxanthine futalosine + Hypoxanthine (R08587, EC 3.2.2.26). Catalysed by futalosine hydrolase: HXZ27_02670.
5) Dehypoxanthine futalosine => Cyclic dehypoxanthine futalosine. Dehypoxanthine futalosine + S-Adenosyl-L-methionine <=> Cyclic dehypoxanthine futalosine + 5'-Deoxyadenosine + L-Methionine (R08588, EC 1.21.98.1). Catalysed by cyclic dehypoxanthinyl futalosine synthase: mqnC (HXZ27_01930).
6) Cyclic dehypoxanthine futalosine => 1,4-Dihydroxy-6-naphthoate. Cyclic dehypoxanthine futalosine <=> 1,4-Dihydroxy-6-naphthoate + Glycerone (R08589, EC 4.1.99.29). Catalysed by 5,8-dihydroxy-2-naphthoate synthase: HXZ27_02660.

Reaction sequence 2 (genes listed for only part of it)
1) Chorismate <=> 4-Hydroxybenzoate. Reaction R01302. No gene is listed for this step.
2) 4-Hydroxybenzoate + all-trans-Polyprenyl diphosphate => 4-Hydroxy-3-polyprenylbenzoate. all-trans-Polyprenyl diphosphate + 4-Hydroxybenzoate <=> 4-Hydroxy-3-polyprenylbenzoate + Diphosphate (R05000, EC 2.5.1.39). Catalysed by 4-hydroxybenzoate polyprenyltransferase: HXZ27_01730.
3) 4-Hydroxy-3-polyprenylbenzoate => 2-Polyprenylphenol. 2-Polyprenylphenol + CO2 <=> 4-Hydroxy-3-polyprenylbenzoate (R04985, EC 4.1.1.98). Catalysed by 4-hydroxy-3-polyprenylbenzoate decarboxylase: HXZ27_01725; flavin prenyltransferase: HXZ27_01740.
4) 2-Polyprenylphenol => 2-Polyprenyl-6-hydroxyphenol. Reaction R08768. No gene is listed for this step.
5) 2-Polyprenyl-6-hydroxyphenol => 2-Polyprenyl-6-methoxyphenol. 2-Polyprenyl-6-hydroxyphenol + S-Adenosyl-L-methionine <=> 2-Polyprenyl-6-methoxyphenol + S-Adenosyl-L-homocysteine (R08769, EC 2.1.1.222). Catalysed by 2-polyprenyl-6-hydroxyphenyl methylase / 3-demethylubiquinone-9 3-methyltransferase: HXZ27_29140.
6) 2-Polyprenyl-6-methoxyphenol => 2-Methoxy-6-all-trans-polyprenyl-1,4-benzoquinol. Reaction R12658. No gene is listed for this step.
7) 2-Methoxy-6-all-trans-polyprenyl-1,4-benzoquinol => 5-Methoxy-2-methyl-3-(all-trans-polyprenyl)benzene-1,4-diol. S-Adenosyl-L-methionine + 2-Methoxy-6-all-trans-polyprenyl-1,4-benzoquinol <=> S-Adenosyl-L-homocysteine + 5-Methoxy-2-methyl-3-(all-trans-polyprenyl)benzene-1,4-diol (R09737, EC 2.1.1.201). Catalysed by demethylmenaquinone methyltransferase / 2-methoxy-6-polyprenyl-1,4-benzoquinol methylase: HXZ27_01940.
8) 5-Methoxy-2-methyl-3-(all-trans-polyprenyl)benzene-1,4-diol => 3-Demethylubiquinol. Reaction R12067. No gene is listed for this step.
9) 3-Demethylubiquinol => Ubiquinol. S-Adenosyl-L-methionine + 3-Demethylubiquinol <=> S-Adenosyl-L-homocysteine + Ubiquinol (R12657, EC 2.1.1.64). Catalysed by 2-polyprenyl-6-hydroxyphenyl methylase / 3-demethylubiquinone-9 3-methyltransferase: HXZ27_29140.

Further reactions
* 1,4-Dihydroxy-2-naphthoyl-CoA => 1,4-Dihydroxy-2-naphthoate. 1,4-Dihydroxy-2-naphthoyl-CoA + H2O <=> 1,4-Dihydroxy-2-naphthoate + CoA (R07262, EC 3.1.2.28). Catalysed by 1,4-dihydroxy-2-naphthoyl-CoA hydrolase: HXZ27_20160.
* Demethylmenaquinol => Menaquinol. Demethylmenaquinol + S-Adenosyl-L-methionine <=> Menaquinol + S-Adenosyl-L-homocysteine (R09736, EC 2.1.1.163). Catalysed by demethylmenaquinone methyltransferase / 2-methoxy-6-polyprenyl-1,4-benzoquinol methylase: HXZ27_01940.
* Phylloquinone => Phylloquinol. Phylloquinone + NADH + H+ <=> Phylloquinol + NAD+ (R03816, EC 1.6.5.2). Catalysed by NAD(P)H dehydrogenase (quinone): HXZ27_15590; NAD(P)H dehydrogenase (quinone): HXZ27_15950, wrbA (HXZ27_16035), wrbA (HXZ27_21240); NAD(P)H dehydrogenase (quinone): HXZ27_04165, HXZ27_29095.
* Menaquinone => Menaquinol. Menaquinone + H+ + NADH <=> Menaquinol + NAD+ (R02964, EC 1.6.5.2). Catalysed by NAD(P)H dehydrogenase (quinone): HXZ27_15590; NAD(P)H dehydrogenase (quinone): HXZ27_15950, wrbA; NAD(P)H dehydrogenase (quinone): HXZ27_04165, HXZ27_29095.
* 3-(4-Hydroxyphenyl)pyruvate => Homogentisate. 3-(4-Hydroxyphenyl)pyruvate + Oxygen <=> Homogentisate + CO2 (R02521, EC 1.13.11.27). Catalysed by 4-hydroxyphenylpyruvate dioxygenase: hppD (HXZ27_29045).
* 2-Polyprenyl-6-methoxy-1,4-benzoquinone + S-Adenosyl-L-methionine <=> 2-Polyprenyl-3-methyl-6-methoxy-1,4-benzoquinone + S-Adenosyl-L-homocysteine (R08774). Catalysed by demethylmenaquinone methyltransferase / 2-methoxy-6-polyprenyl-1,4-benzoquinol methylase: HXZ27_01940.

Name of this pathway: Ubiquinone and other terpenoid-quinone biosynthesis - Micromonospora carbonacea
KEGG pathway mcab00130
Class: Metabolism > Metabolism of cofactors and vitamins

Ubiquinone (UQ), also called coenzyme Q, and plastoquinone (PQ) are electron carriers in oxidative phosphorylation and photosynthesis, respectively. The quinoid nucleus of ubiquinone is derived from the shikimate pathway; 4-hydroxybenzoate is directly formed from chorismate in bacteria, while it can be formed from either chorismate or tyrosine in yeast. The following biosynthesis of terpenoid moiety involves reactions of prenylation, decarboxylation, and three hydroxylations alternating with three methylations. The order of these reactions are somewhat different between bacteria and yeast. Phylloquinone (vitamin K1), menaquinone (vitamin K2), and tocopherol (vitamin E) are fat-soluble vitamins. Phylloquinone is a compound present in all photosynthetic plants serving as a cofactor for photosystem I-mediated electron transport. Menaquinone is an obligatory component of the electron-transfer pathway in bacteria.

Modules complete in this genome
* Menaquinone biosynthesis, futalosine pathway (M00930)
